# RNA processing > RNA 3'-end processing > mRNA polyadenylation > Cleavage Factor II (CF-IIm) complex

Organism: Medicago truncatula
Source: MapMan bin assignment (PLAZA 5.0)

RNA processing > RNA 3'-end processing > mRNA polyadenylation > Cleavage Factor II (CF-IIm) complex > component Clp1 (1):
Medtr1g116060

RNA processing > RNA 3'-end processing > mRNA polyadenylation > Cleavage Factor II (CF-IIm) complex > component Pcf11 (5):
- Medtr1g061130
- Medtr4g073340
- Medtr6g011450
- Medtr6g011470
- Medtr7g103840

Identifier: 16.3.1.5
Parent bin: RNA processing > RNA 3'-end processing > mRNA polyadenylation
Child terms with annotated genes: RNA processing > RNA 3'-end processing > mRNA polyadenylation > Cleavage Factor II (CF-IIm) complex > component Clp1 (1); RNA processing > RNA 3'-end processing > mRNA polyadenylation > Cleavage Factor II (CF-IIm) complex > component Pcf11 (5)
